Organism: Setaria viridis. Proteins placed by automatic annotation (unreviewed entries).

Sub-pathway: L-glutamate from 2-oxoglutarate and L-glutamine (NAD(+) route)
Step 1 of 1: glutamate synthase (NADH) (EC 1.4.1.14). Genes: SEVIR_5G275400v2 (A0A4U6UMD7), SEVIR_3G156000v2 (A0A4U6VND1)
  2 L-glutamate + NAD(+) = L-glutamine + 2-oxoglutarate + NADH + H(+) [RHEA:13753]

Pathway: L-glutamate biosynthesis via GLT pathway (amino-acid biosynthesis) in Setaria viridis.
